Organism: Fusarium langsethiae. Proteins placed by automatic annotation (unreviewed entries).

Other members. Genes: FLAG1_03920 (A0A0M9EZV8)

Pathway: N-glycan degradation (glycan metabolism) in Fusarium langsethiae.
